Organism: Teichococcus oryzae. Proteins placed by automatic annotation (unreviewed entries).

Sub-pathway: (S)-malate from isocitrate
Step 2 of 2: malate synthase (EC 2.3.3.9). Genes: glcB (F0Q34_01275, A0A5B2TK60)
  glyoxylate + acetyl-CoA + H2O = (S)-malate + CoA + H(+) [RHEA:18181]

Pathway: glyoxylate cycle (carbohydrate metabolism) in Teichococcus oryzae.
